Organism: Glycine max
Source: MapMan bin assignment (MapMan store resource 533)

Genes assigned to this bin (3):
- LOC100792834 (sulfhydryl oxidase 2)
- LOC102663369 (sulfhydryl oxidase 2)
- PDIQ-1A (protein disulfide family pdiq-1a)

MapMan bin: Protein modification > cysteine disulfide formation > apoplast > atypical quiescin sulfhydryl oxidase (QSOX)
Identifier: 18.12.4.1
Parent bin: Protein modification > cysteine disulfide formation > apoplast
